Protoheme biosynthesis in Haloactinopolyspora alba

Class: Porphyrin-containing compound metabolism. Proteins placed by automatic annotation (unreviewed entries).

Member: coproporphyrinogen III oxidase (coproporphyrin-forming) (EC 1.3.3.15). Genes: CLV30_107232 (A0A2P8E2P9)
  coproporphyrinogen III + 3 O2 = coproporphyrin III + 3 H2O2 [RHEA:43436]
Member: coproporphyrin ferrochelatase (EC 4.99.1.9). Genes: cpfC (CLV30_107197, A0A2P8E2P1)
  Fe-coproporphyrin III + 2 H(+) = coproporphyrin III + Fe(2+) [RHEA:49572]
